Chromatin organisation > organelle machinery
Setaria italica, MapMan bin assignment (PLAZA 5.0)

Identifier: 12.6
Parent bin: Chromatin organisation
Child terms with annotated genes: Chromatin organisation > organelle machinery > SWI-B chromatin-remodeling complexes (3); Chromatin organisation > organelle machinery > plastid nucleoid-associated activities (2)

Chromatin organisation > organelle machinery > SWI-B chromatin-remodeling complexes (3):
- Seita.1G099300
- Seita.3G355300
- Seita.9G082400

Chromatin organisation > organelle machinery > plastid nucleoid-associated activities (2):
- Seita.2G131000
- Seita.3G349600
